One subsystem of EMBL GEMs Sphingomonas hengshuiensis WHSC 8, a genome-scale metabolic model of Sphingomonas hengshuiensis WHSC 8: 60 reactions and 31 genes.
The model file names no subsystems; reactions are grouped by the subsystem or pathway that their identifiers have in BiGG, VMH, KEGG or MetaCyc, so a group may be only a fragment of its pathway.

- H+ [extracellular space] + 2 Hydroxymethyl phenol [extracellular space] <-> H+ [cytosol] + 2 Hydroxymethyl phenol [cytosol]. 2  hydroxymethyl phenol transport inout via proton symport, no gene assigned.
- H+ [extracellular space] + 2-Phosphoglycolate [extracellular space] <-> 2-Phosphoglycolate [cytosol] + H+ [cytosol]. 2 Phosphoglycolate transport inout via proton symport, no gene assigned.
- 4-Hydroxy-L-threonine [extracellular space] <-> 4-Hydroxy-L-threonine [periplasm]. 4-hydroxy-L-threonine transport, encoded by WP_044329999.1.
- Adenosine [extracellular space] + H+ [extracellular space] -> Adenosine [cytosol] + H+ [cytosol]. Adenosine transport in via proton symport, encoded by WP_044333762.1.
- L-Arabinose [extracellular space] + H+ [extracellular space] <-> L-Arabinose [cytosol] + H+ [cytosol]. L-arabinose transport via proton symport, encoded by WP_044332807.1.
- L-Aspartate [extracellular space] + H+ [extracellular space] <-> L-Aspartate [cytosol] + H+ [cytosol]. L aspartate reversible transport via proton symport, encoded by WP_044336014.1.
- Beta-Alanine [extracellular space] + H+ [extracellular space] -> Beta-Alanine [cytosol] + H+ [cytosol]. Beta Alanine transport in via proton symport, encoded by WP_044329832.1.
- ATP [cytosol] + H2O [cytosol] + Butanesulfonate [extracellular space] -> ADP [cytosol] + H+ [cytosol] + Phosphate [cytosol] + Butanesulfonate [cytosol]. Butanesulfonate transport via ABC system, encoded by WP_044329810.1 and WP_044335596.1 and WP_077228376.1.
- Cadmium [cytosol] + H+ [extracellular space] + Potassium [extracellular space] -> H+ [cytosol] + Potassium [cytosol] + Cadmium [extracellular space]. Cadminum transport out via antiport, encoded by WP_044329801.1.
- Phosphoenolpyruvate [cytosol] + Cellobiose [extracellular space] -> Pyruvate [periplasm] + 6pgg c [cytosol]. Cellobiose transport via PEP:Pyr PTS, no gene assigned.
- ATP [cytosol] + H2O [cytosol] + Choline [extracellular space] -> ADP [cytosol] + Choline [cytosol] + H+ [cytosol] + Phosphate [cytosol]. Choline transport via ABC system, no gene assigned.
- Co2+ [cytosol] <-> Co2+ [extracellular space]. Cobalt (Co+2) transport via diffusion (extracellular to cytoplasm), no gene assigned.
- Cytidine [extracellular space] + H+ [extracellular space] -> Cytidine [cytosol] + H+ [cytosol]. Cytidine transport in via proton symport, encoded by WP_044333762.1.
- H+ [extracellular space] + Dextrin [extracellular space] -> H+ [cytosol] + Dextrin [cytosol]. Dextrin transport in via proton symport, no gene assigned.
- ATP [cytosol] + H2O [cytosol] + Ethanesulfonate [extracellular space] -> ADP [cytosol] + H+ [cytosol] + Phosphate [cytosol] + Ethanesulfonate [cytosol]. Ethanesulfonate transport via ABC system, encoded by WP_044329810.1 and WP_044335596.1 and WP_077228376.1.
- ATP [cytosol] + H2O [cytosol] + Fe2+ [extracellular space] -> ADP [cytosol] + Fe2+ [cytosol] + H+ [cytosol] + Phosphate [cytosol]. Iron (II) transport via ABC system, encoded by WP_044330880.1 or WP_044331399.1.
- Formate [extracellular space] + H+ [extracellular space] -> Formate [cytosol] + H+ [cytosol]. Formate transport in via proton symport, encoded by WP_044331439.1.
- Phosphoenolpyruvate [cytosol] + D-Fructose [extracellular space] -> D-Fructose 1-phosphate [cytosol] + Pyruvate [cytosol]. D-fructose transport via PEP:Pyr PTS, encoded by WP_044334575.1.
- D-Fructose [periplasm] + H+ [periplasm] -> D-Fructose [cytosol] + H+ [cytosol]. D-fructose transport in via proton symport (periplasm), encoded by WP_044332224.1.
- Fumarate [extracellular space] + H+ [extracellular space] <-> Fumarate [cytosol] + H+ [cytosol]. Fumarate reversible transport via symport, encoded by WP_044336014.1.
- D-Galactonate [extracellular space] + H+ [extracellular space] <-> D-Galactonate [cytosol] + H+ [cytosol]. D-galactonate transport via proton symport, reversible, encoded by WP_044333145.1.
- D-Galactose [extracellular space] + H+ [extracellular space] -> D-Galactose [cytosol] + H+ [cytosol]. D galactose transport in via proton symport, encoded by WP_044332807.1 or WP_077228599.1.
- D-Galacturonate [extracellular space] + H+ [extracellular space] <-> D-Galacturonate [cytosol] + H+ [cytosol]. D-galacturonate transport via proton symport, reversible, encoded by WP_044333013.1 or WP_077228893.1.
- D-Gluconate [extracellular space] + H+ [extracellular space] <-> D-Gluconate [cytosol] + H+ [cytosol]. D-gluconate transport via proton symport, reversible, encoded by WP_044336603.1.
- D-Glucuronate [extracellular space] + H+ [extracellular space] <-> D-Glucuronate [cytosol] + H+ [cytosol]. D-glucuronate transport via proton symport, reversible, encoded by WP_044333013.1 or WP_077228893.1.
- ATP [cytosol] + H2O [cytosol] + Beta-1,3/1,4-glucan (Barley, n=6, Glc beta1->3,4 Glc) [extracellular space] -> ADP [cytosol] + H+ [cytosol] + Phosphate [cytosol] + Beta-1,3/1,4-glucan (Barley, n=6, Glc beta1->3,4 Glc) [cytosol]. Glucan transport via ATP transporter, no gene assigned.
- ATP [cytosol] + H2O [cytosol] + Beta-1,3/1,4-glucan (Barley, n=4, Glc beta1->3,4 Glc) [extracellular space] -> ADP [cytosol] + H+ [cytosol] + Phosphate [cytosol] + Beta-1,3/1,4-glucan (Barley, n=4, Glc beta1->3,4 Glc) [cytosol]. Glucan transport via ATP transporter, no gene assigned.
- L-Glutamate [extracellular space] + H+ [extracellular space] <-> L-Glutamate [cytosol] + H+ [cytosol]. L glutamate transport via proton symport  reversible, encoded by WP_044336014.1.
- L-Glutamate [extracellular space] + Sodium [extracellular space] -> L-Glutamate [cytosol] + Sodium [cytosol]. Na+/glutamate symport, encoded by WP_044336014.1.
- Glycine betaine [extracellular space] + H+ [extracellular space] <-> Glycine betaine [cytosol] + H+ [cytosol]. Glycine betaine transport via proton symport, reversible, no gene assigned.
- ATP [cytosol] + H2O [cytosol] + Hexanesulfonate [extracellular space] -> ADP [cytosol] + H+ [cytosol] + Phosphate [cytosol] + Hexanesulfonate [cytosol]. Hexanesulfonate transport via ABC system, encoded by WP_044329810.1 and WP_044335596.1 and WP_077228376.1.
- H+ [extracellular space] + Myo-Inositol [extracellular space] <-> H+ [cytosol] + Myo-Inositol [cytosol]. Inositol transport in via proton symport, no gene assigned.
- ATP [cytosol] + H2O [cytosol] + Isethionate [extracellular space] -> ADP [cytosol] + H+ [cytosol] + Phosphate [cytosol] + Isethionate [cytosol]. Isethionate transport via ABC system, encoded by WP_044329810.1 and WP_044335596.1 and WP_077228376.1.
- ATP [cytosol] + H2O [cytosol] + Potassium [extracellular space] -> ADP [cytosol] + H+ [cytosol] + Potassium [cytosol] + Phosphate [cytosol]. Potassium ABC transporter (EC 3.6.3.12), encoded by WP_044329702.1 and WP_044329704.1 and WP_044329705.1.
- ATP [cytosol] + H2O [cytosol] + Laminaribiose [extracellular space] -> ADP [cytosol] + H+ [cytosol] + Phosphate [cytosol] + Laminaribiose [cytosol]. Laminoribiose transport via ABC-transporter, no gene assigned.
- H+ [extracellular space] + L-Malate [extracellular space] <-> H+ [cytosol] + L-Malate [cytosol]. L malate reversible transport via proton symport, encoded by WP_044336014.1.
- H+ [periplasm] + L-Malate [periplasm] <-> H+ [cytosol] + L-Malate [cytosol]. Malate transport via diffusion (periplasm to cytosol), no gene assigned.
- ATP [cytosol] + H2O [cytosol] + Maltoheptaose [extracellular space] -> ADP [cytosol] + H+ [cytosol] + Maltoheptaose [cytosol] + Phosphate [cytosol]. MALTHPabc, no gene assigned.
- Magnesium [extracellular space] -> Magnesium [cytosol]. Magnesium transport in/out via permease (no H+), encoded by WP_044334405.1 or WP_044334522.1.
- ATP [cytosol] + H2O [cytosol] + Methanesulfonate [extracellular space] -> ADP [cytosol] + H+ [cytosol] + Methanesulfonate [cytosol] + Phosphate [cytosol]. Methanesulfonate transport via ABC system, encoded by WP_044329810.1 and WP_044335596.1 and WP_077228376.1.
- Sodium [cytosol] + 2 H+ [extracellular space] -> 2 H+ [cytosol] + Sodium [extracellular space]. Sodium proton antiporter (H:NA is 2), encoded by WP_044336685.1.
- ATP [cytosol] + H2O [cytosol] + Nickel [extracellular space] -> ADP [cytosol] + H+ [cytosol] + Nickel [cytosol] + Phosphate [cytosol]. Nickel transport via ABC system (EC 3.6.3.24), encoded by WP_044329842.1.
- H+ [extracellular space] + Nitrate [extracellular space] -> H+ [cytosol] + Nitrate [cytosol]. Nitrate transport in via proton symport, encoded by WP_044336615.1.
- H+ [periplasm] + Undecaprenyl diphosphate galactose-rhamnose-mannose-abequose-acetyl [cytosol] -> H+ [cytosol] + Undecaprenyl diphosphate galactose-rhamnose-mannose-abequose-acetyl [periplasm]. O-antigen unit (O5) translocase, no gene assigned.
- Undecaprenyl diphosphate galactose-rhamnose-mannose-abequose-acetyl [periplasm] -> Undecaprenyl diphosphate galactose-rhamnose-mannose-abequose-acetyl [extracellular space]. O-antigen unit (O5) translocase, no gene assigned.
- ATP [cytosol] + H2O [cytosol] + Phosphate [extracellular space] -> ADP [cytosol] + H+ [cytosol] + 2 Phosphate [cytosol]. Phosphate transport via ABC system (EC 3.6.3.27), encoded by WP_044332937.1.
- H+ [extracellular space] + Shikimate [extracellular space] <-> H+ [cytosol] + Shikimate [cytosol]. SKMt2, encoded by WP_044331248.1.
- H+ [extracellular space] + Sulfate [extracellular space] -> H+ [cytosol] + Sulfate [cytosol]. Sulfate transport in via proton symport, encoded by WP_044330272.1.
- Sulfur [extracellular space] <-> Sulfur [cytosol]. Sulfur diffusion, spontaneous (no gene).
- ATP [cytosol] + H2O [cytosol] + Sulfoacetate [extracellular space] -> ADP [cytosol] + H+ [cytosol] + Phosphate [cytosol] + Sulfoacetate [cytosol]. Sulfoacetate transport via ABC system, encoded by WP_044329810.1 and WP_044335596.1 and WP_077228376.1.
- ATP [cytosol] + H2O [cytosol] + Taurine [extracellular space] -> ADP [cytosol] + H+ [cytosol] + Phosphate [cytosol] + Taurine [cytosol]. Taurine transport via ABC system (EC 3.6.3.36), encoded by WP_044329810.1 and WP_044335596.1 and WP_077228376.1.
- H+ [extracellular space] + Thymidine [extracellular space] -> H+ [cytosol] + Thymidine [cytosol]. Thymidine transport in via proton symport, encoded by WP_044333762.1.
- ATP [cytosol] + H2O [cytosol] + Xylotriose [extracellular space] -> ADP [cytosol] + H+ [cytosol] + Phosphate [cytosol] + Xylotriose [cytosol]. Xylotriose ABC transport, no gene assigned.
- ATP [cytosol] + H2O [cytosol] + Xylan (4 backbone units, 1 glcur side chain) [extracellular space] -> ADP [cytosol] + H+ [cytosol] + Phosphate [cytosol] + Xylan (4 backbone units, 1 glcur side chain) [cytosol]. Oligo-xylan ABC transport, no gene assigned.
- ATP [cytosol] + H2O [cytosol] + Xylobiose [extracellular space] -> ADP [cytosol] + H+ [cytosol] + Phosphate [cytosol] + Xylobiose [cytosol]. Xylobiose ABC transport, no gene assigned.
- H+ [extracellular space] + D-Xylose [extracellular space] -> H+ [cytosol] + D-Xylose [cytosol]. D-xylose transport in via proton symport, encoded by WP_044332807.1.
- Citrate [extracellular space] + H+ [extracellular space] + Zinc [extracellular space] -> Citrate [cytosol] + H+ [cytosol] + Zinc [cytosol]. Citrate transport in via Zn complex, no gene assigned.
- Zinc [cytosol] + H+ [extracellular space] + Potassium [extracellular space] -> H+ [cytosol] + Potassium [cytosol] + Zinc [extracellular space]. Zinc transport out via antiport, encoded by WP_044329801.1.
- ATP [cytosol] + H2O [cytosol] + Cu2+ [extracellular space] -> ADP [cytosol] + Cu2+ [cytosol] + H+ [cytosol] + Phosphate [cytosol]. Copper transport via ABC system (EC 3.6.3.4), encoded by WP_044331621.1.
- ATP [cytosol] + Cu2+ [cytosol] + H2O [cytosol] -> ADP [cytosol] + H+ [cytosol] + Phosphate [cytosol] + Cu2+ [extracellular space]. Copper export via ATPase (EC 3.6.3.4), encoded by WP_044331621.1.

Genes: WP_044329999.1, WP_044333762.1, WP_044332807.1, WP_044336014.1, WP_044329832.1, WP_044329810.1, WP_044335596.1, WP_077228376.1, WP_044329801.1, WP_044331621.1, WP_044330880.1, WP_044331399.1, WP_044331439.1, WP_044334575.1, WP_044332224.1, WP_044333145.1, WP_077228599.1, WP_044333013.1, WP_077228893.1, WP_044336603.1, WP_044329702.1, WP_044329704.1, WP_044329705.1, WP_044334405.1, WP_044334522.1, WP_044336685.1, WP_044329842.1, WP_044336615.1, WP_044332937.1, WP_044331248.1, WP_044330272.1

Subsystem: Transport